Organism: Populus trichocarpa
Source: PlantGSEA

Genes (1):
Potri.010G247000

Gene set: KEGG_DNA_GYRASE_SUBUNIT_A
DNA gyrase subunit A
